A KEGG organism pathway
Organism: Citrobacter sedlakii (Prokaryotes > Bacteria > Enterobacteria > Citrobacter)
Genes are placed on KEGG's reference pathway by orthology. The organism may not use every step.

## Reaction sequence 1
1) D-Glyceraldehyde 3-phosphate + Pyruvate <=> 1-Deoxy-D-xylulose 5-phosphate. Pyruvate + D-Glyceraldehyde 3-phosphate <=> 1-Deoxy-D-xylulose 5-phosphate + CO2 (R05636, EC 2.2.1.7). Catalysed by 1-deoxy-D-xylulose-5-phosphate synthase: dxs (JY391_16570).
2) 1-Deoxy-D-xylulose 5-phosphate => 2-C-Methyl-D-erythritol 4-phosphate. 2-C-Methyl-D-erythritol 4-phosphate + NADP+ <=> 1-Deoxy-D-xylulose 5-phosphate + NADPH + H+ (R05688, EC 1.1.1.267). Catalysed by 1-deoxy-D-xylulose-5-phosphate reductoisomerase: ispC (JY391_17470).
3) 2-C-Methyl-D-erythritol 4-phosphate => 4-(Cytidine 5'-diphospho)-2-C-methyl-D-erythritol. 2-C-Methyl-D-erythritol 4-phosphate + CTP <=> 4-(Cytidine 5'-diphospho)-2-C-methyl-D-erythritol + Diphosphate (R05633, EC 2.7.7.60). Catalysed by 2-C-methyl-D-erythritol 4-phosphate cytidylyltransferase: ispD (JY391_04680).
4) 4-(Cytidine 5'-diphospho)-2-C-methyl-D-erythritol => 2-Phospho-4-(cytidine 5'-diphospho)-2-C-methyl-D-erythritol. 4-(Cytidine 5'-diphospho)-2-C-methyl-D-erythritol + ATP <=> 2-Phospho-4-(cytidine 5'-diphospho)-2-C-methyl-D-erythritol + ADP (R05634, EC 2.7.1.148). Catalysed by 4-diphosphocytidyl-2-C-methyl-D-erythritol kinase: ispE (JY391_09985).
5) 2-Phospho-4-(cytidine 5'-diphospho)-2-C-methyl-D-erythritol => 2-C-Methyl-D-erythritol 2,4-cyclodiphosphate. 2-Phospho-4-(cytidine 5'-diphospho)-2-C-methyl-D-erythritol <=> 2-C-Methyl-D-erythritol 2,4-cyclodiphosphate + CMP (R05637, EC 4.6.1.12). Catalysed by 2-C-methyl-D-erythritol 2,4-cyclodiphosphate synthase: ispF (JY391_04685).
6) 2-C-Methyl-D-erythritol 2,4-cyclodiphosphate => 1-Hydroxy-2-methyl-2-butenyl 4-diphosphate. 2-C-Methyl-D-erythritol 2,4-cyclodiphosphate + 2 Reduced ferredoxin <=> 1-Hydroxy-2-methyl-2-butenyl 4-diphosphate + H2O + 2 Oxidized ferredoxin (R08689, EC 1.17.7.1). Catalysed by (E)-4-hydroxy-3-methylbut-2-enyl-diphosphate synthase: ispG (JY391_06460). Alternatively: 1-Hydroxy-2-methyl-2-butenyl 4-diphosphate + H2O + Oxidized flavodoxin <=> 2-C-Methyl-D-erythritol 2,4-cyclodiphosphate + Reduced flavodoxin (R10859, EC 1.17.7.3). Catalysed by (E)-4-hydroxy-3-methylbut-2-enyl-diphosphate synthase: ispG.
7) 1-Hydroxy-2-methyl-2-butenyl 4-diphosphate => Isopentenyl diphosphate. 1-Hydroxy-2-methyl-2-butenyl 4-diphosphate + 2 Reduced ferredoxin + 2 H+ <=> Isopentenyl diphosphate + 2 Oxidized ferredoxin + H2O (R05884, EC 1.17.7.4). Catalysed by 4-hydroxy-3-methylbut-2-en-1-yl diphosphate reductase: ispH (JY391_18220).
8) Isopentenyl diphosphate <=> Dimethylallyl diphosphate (R01123, EC 5.3.3.2). Catalysed by isopentenyl-diphosphate Delta-isomerase: idi (JY391_03905).

## Reaction sequence 2 (genes listed for only part of it)
1) Dimethylallyl diphosphate + Isopentenyl diphosphate => Geranyl diphosphate. Dimethylallyl diphosphate + Isopentenyl diphosphate <=> Diphosphate + Geranyl diphosphate (R01658, EC 2.5.1.1). Catalysed by farnesyl diphosphate synthase: ispA (JY391_16565).
2) Geranyl diphosphate + Isopentenyl diphosphate => trans,trans-Farnesyl diphosphate. Geranyl diphosphate + Isopentenyl diphosphate <=> Diphosphate + trans,trans-Farnesyl diphosphate (R02003, EC 2.5.1.10). Catalysed by farnesyl diphosphate synthase: ispA.
3) trans,trans-Farnesyl diphosphate + Isopentenyl diphosphate => Geranylgeranyl diphosphate. Reaction R02061. No gene is listed for this step.

## Further reactions
Acetyl-CoA <=> Acetoacetyl-CoA. 2 Acetyl-CoA <=> CoA + Acetoacetyl-CoA (R00238, EC 2.3.1.9). Catalysed by acetyl-CoA C-acetyltransferase: JY391_01760, JY391_04220, JY391_07635, JY391_11190.
trans-Anhydromevalonate 5-phosphate => Isopentenyl phosphate. trans-Anhydromevalonate 5-phosphate <=> Isopentenyl phosphate + CO2 (R12895, EC 4.1.1.126). Catalysed by flavin prenyltransferase: JY391_04720, JY391_07275.
1-Hydroxy-2-methyl-2-butenyl 4-diphosphate => Dimethylallyl diphosphate. Dimethylallyl diphosphate + 2 Oxidized ferredoxin + H2O <=> 1-Hydroxy-2-methyl-2-butenyl 4-diphosphate + 2 Reduced ferredoxin + 2 H+ (R08210, EC 1.17.7.4). Catalysed by 4-hydroxy-3-methylbut-2-en-1-yl diphosphate reductase: ispH.
trans,trans-Farnesyl diphosphate => di-trans,poly-cis-Undecaprenyl diphosphate. trans,trans-Farnesyl diphosphate + 8 Isopentenyl diphosphate <=> di-trans,poly-cis-Undecaprenyl diphosphate + 8 Diphosphate (R06447, EC 2.5.1.31). Catalysed by undecaprenyl diphosphate synthase: ispU (JY391_17465).
trans,trans-Farnesyl diphosphate => all-trans-Octaprenyl diphosphate. trans,trans-Farnesyl diphosphate + 5 Isopentenyl diphosphate <=> all-trans-Octaprenyl diphosphate + 5 Diphosphate (R09248, EC 2.5.1.90). Catalysed by octaprenyl-diphosphate synthase: ispB (JY391_02880).

Name of this pathway: Terpenoid backbone biosynthesis - Citrobacter sedlakii
KEGG pathway csed00900
Class: Metabolism > Metabolism of terpenoids and polyketides

Terpenoids, also known as isoprenoids, are a large class of natural products consisting of isoprene (C5) units. There are two biosynthetic pathways, the mevalonate pathway and the non-mevalonate pathway or the MEP/DOXP pathway, for the terpenoid building blocks: isopentenyl diphosphate (IPP) and dimethylallyl diphosphate (DMAPP). The action of prenyltransferases then generates higher-order building blocks: geranyl diphosphate (GPP), farsenyl diphosphate (FPP), and geranylgeranyl diphosphate (GGPP), which are the precursors of monoterpenoids (C10), sesquiterpenoids (C15), and diterpenoids (C20), respectively. Condensation of these building blocks gives rise to the precursors of sterols (C30) and carotenoids (C40). The MEP/DOXP pathway is absent in higher animals and fungi, but in green plants the MEP/DOXP and mevalonate pathways co-exist in separate cellular compartments. The MEP/DOXP pathway, operating in the plastids, is responsible for the formation of essential oil monoterpenes and linalyl acetate, some sesquiterpenes, diterpenes, and carotenoids and phytol. The mevalonate pathway, operating in the cytosol, gives rise to triterpenes, sterols, and most sesquiterpenes.

## Modules complete in this genome
C10-C20 isoprenoid biosynthesis, bacteria (M00364)
C5 isoprenoid biosynthesis, non-mevalonate pathway (M00096)
